Organism: Zobellia amurskyensis. Proteins placed by automatic annotation (unreviewed entries).

Member: glucuronate isomerase (EC 5.3.1.12). Genes: uxaC (D9O36_08280, A0A7X2ZSZ7)
  D-glucuronate = D-fructuronate [RHEA:13049]
  aldehydo-D-galacturonate = keto-D-tagaturonate [RHEA:27702]
Member: mannonate dehydratase (EC 4.2.1.8). Genes: uxuA (D9O36_05200, A0A7X2ZRS8), uxuA (D9O36_19085, A0A7X2ZX15)
  D-mannonate = 2-dehydro-3-deoxy-D-gluconate + H2O [RHEA:20097]

Pathway: pentose and glucuronate interconversion (carbohydrate metabolism) in Zobellia amurskyensis.
